Transport in Pseudonocardia autotrophica NRRL B 16064
Subsystem of EMBL GEMs Pseudonocardia autotrophica NRRL B 16064, a genome-scale metabolic model of Pseudonocardia autotrophica NRRL B 16064. It holds 80 reactions and 86 genes.
The model file names no subsystems; reactions are grouped by the subsystem or pathway that their identifiers have in BiGG, VMH, KEGG or MetaCyc, so a group may be only a fragment of its pathway.

1. 2 Phosphoglycolate transport inout via proton symport
   H+ [extracellular space] + 2-Phosphoglycolate [extracellular space] <-> 2-Phosphoglycolate [cytosol] + H+ [cytosol]

2. L arabinitol transport via passive diffusion
   L Arabinitol [extracellular space] <-> L Arabinitol [cytosol]

3. ACYSBMNt
   Acetyl-cystine-bimane [cytosol] <-> Acetyl-cystine-bimane [extracellular space]

4. L-alanine transport via ABC system
   ATP [cytosol] + H2O [cytosol] + L-Alanine [extracellular space] -> ADP [cytosol] + L-Alanine [cytosol] + H+ [cytosol] + Phosphate [cytosol]
   Genes: WP_037043787.1 and WP_037044183.1 and WP_037044489.1 and WP_037048118.1 and WP_037048834.1

5. L-arabinose transport via proton symport
   L-Arabinose [extracellular space] + H+ [extracellular space] <-> L-Arabinose [cytosol] + H+ [cytosol]
   Genes: WP_037048404.1 or WP_051736679.1

6. BMNt
   Bimane [cytosol] <-> Bimane [extracellular space]

7. Butanesulfonate transport via ABC system
   ATP [cytosol] + H2O [cytosol] + Butanesulfonate [extracellular space] -> ADP [cytosol] + H+ [cytosol] + Phosphate [cytosol] + Butanesulfonate [cytosol]
   Genes: WP_081923740.1 and WP_081924560.1 and WP_081924569.1

8. Cadmium transport out via ABC system, EC 3.6.3.46
   ATP [cytosol] + Cadmium [cytosol] + H2O [cytosol] -> ADP [cytosol] + H+ [cytosol] + Phosphate [cytosol] + Cadmium [extracellular space]
   Genes: WP_051736651.1 or WP_063739743.1

9. Choline transport via ABC system
   ATP [cytosol] + H2O [cytosol] + Choline [extracellular space] -> ADP [cytosol] + Choline [cytosol] + H+ [cytosol] + Phosphate [cytosol]
   Genes: (WP_037042675.1 and WP_037047382.1) or (WP_037051705.1 and WP_037051706.1 and WP_037051708.1 and WP_063739863.1)

10. L-carnitine transport via ABC system
   ATP [cytosol] + H2O [cytosol] + L-Carnitine [extracellular space] -> ADP [cytosol] + L-Carnitine [cytosol] + H+ [cytosol] + Phosphate [cytosol]
   Genes: (WP_037042675.1 and WP_037047382.1) or (WP_037051705.1 and WP_037051706.1 and WP_037051708.1 and WP_063739863.1)

11. Crotonobetaine transport in via ABC system
   ATP [cytosol] + H2O [cytosol] + Crotonobetaine [extracellular space] -> ADP [cytosol] + Crotonobetaine [cytosol] + H+ [cytosol] + Phosphate [cytosol]

12. Diacetyl transport out via proton antiport
   H+ [extracellular space] + Diacetyl [cytosol] -> H+ [cytosol] + Diacetyl [extracellular space]

13. Dihydroxyacetone transport via facilitated diffusion
   Dihydroxyacetone [extracellular space] <-> Dihydroxyacetone [cytosol]

14. Ethanesulfonate transport via ABC system
   ATP [cytosol] + H2O [cytosol] + Ethanesulfonate [extracellular space] -> ADP [cytosol] + H+ [cytosol] + Phosphate [cytosol] + Ethanesulfonate [cytosol]
   Genes: WP_081923740.1 and WP_081924560.1 and WP_081924569.1

15. Iron (II) transport via ABC system
   ATP [cytosol] + H2O [cytosol] + Fe2+ [extracellular space] -> ADP [cytosol] + Fe2+ [cytosol] + H+ [cytosol] + Phosphate [cytosol]
   Genes: WP_081923964.1

16. Ferric iron uptake, plasma membrane
   Fe3+ [extracellular space] -> Fe3+ [cytosol]
   Genes: WP_037047522.1 and WP_037047528.1 and WP_037047531.1

17. D-fructose transport via PEP:Pyr PTS
   Phosphoenolpyruvate [cytosol] + D-Fructose [extracellular space] -> D-Fructose 1-phosphate [cytosol] + Pyruvate [cytosol]
   Genes: WP_037045200.1 or (WP_037045199.1 and WP_037045206.1) or (WP_037045198.1 and WP_037045199.1 and WP_037045206.1)

18. D galactose transport in via proton symport
   D-Galactose [extracellular space] + H+ [extracellular space] -> D-Galactose [cytosol] + H+ [cytosol]
   Genes: WP_037048404.1 or WP_051736525.1 or WP_081924474.1

19. Galactitol transport via PEP:Pyr PTS
   Phosphoenolpyruvate [cytosol] + Galactitol [extracellular space] -> Galactitol 1-phosphate [cytosol] + Pyruvate [cytosol]

20. D-galacturonate transport via proton symport, reversible
   D-Galacturonate [extracellular space] + H+ [extracellular space] <-> D-Galacturonate [cytosol] + H+ [cytosol]
   Genes: WP_051737197.1

21. D-glucose transport via ABC system, EC 3.6.3.17
   ATP [cytosol] + H2O [cytosol] + D-Glucose [extracellular space] -> ADP [cytosol] + D-Glucose [cytosol] + H+ [cytosol] + Phosphate [cytosol]
   Genes: WP_037042870.1 and WP_037043153.1 and WP_051737109.1

22. D-glucuronate transport via proton symport, reversible
   D-Glucuronate [extracellular space] + H+ [extracellular space] <-> D-Glucuronate [cytosol] + H+ [cytosol]
   Genes: WP_051737197.1 or WP_081924514.1

23. L-glutamine transport via ABC system, EC 3.6.3.21
   ATP [cytosol] + H2O [cytosol] + L-Glutamine [extracellular space] -> ADP [cytosol] + L-Glutamine [cytosol] + H+ [cytosol] + Phosphate [cytosol]
   Genes: WP_037052458.1 and WP_037052460.1 and WP_037052462.1 and WP_037052569.1

24. L-glutamate transport via ABC system, EC 3.6.3.21
   ATP [cytosol] + H2O [cytosol] + L-Glutamate [extracellular space] -> ADP [cytosol] + L-Glutamate [cytosol] + H+ [cytosol] + Phosphate [cytosol]
   Genes: WP_037042012.1 and WP_037044736.1

25. Glycine betaine transport via ABC system
   ATP [cytosol] + H2O [cytosol] + Glycine betaine [extracellular space] -> ADP [cytosol] + Glycine betaine [cytosol] + H+ [cytosol] + Phosphate [cytosol]
   Genes: (WP_037042675.1 and WP_037047382.1) or (WP_051736688.1 and WP_081923701.1 and WP_081923702.1) or (WP_037051705.1 and WP_037051706.1 and WP_037051708.1 and WP_063739863.1)

26. Glycine betaine transport via proton symport, reversible
   Glycine betaine [extracellular space] + H+ [extracellular space] <-> Glycine betaine [cytosol] + H+ [cytosol]
   Genes: WP_081923742.1

27. Glycerol transport via uniport (facilitated diffusion)
   Glycerol [extracellular space] -> Glycerol [cytosol]
   Genes: WP_037053221.1

28. Hexadecanoate transport via proton symport
   H+ [periplasm] + Hexadecanoate (n-C16:0) [periplasm] -> H+ [cytosol] + Hexadecanoate (n-C16:0) [cytosol]
   Genes: WP_037047348.1

29. Hexanesulfonate transport via ABC system
   ATP [cytosol] + H2O [cytosol] + Hexanesulfonate [extracellular space] -> ADP [cytosol] + H+ [cytosol] + Phosphate [cytosol] + Hexanesulfonate [cytosol]
   Genes: WP_081923740.1 and WP_081924560.1 and WP_081924569.1

30. Mercury transport
   Hg2+ [extracellular space] <-> Hg2+ [cytosol]
   Genes: WP_037039066.1

31. Ydroxyphenylacetate transport in via proton symporter
   H+ [extracellular space] + 4-Hydroxyphenylacetate [extracellular space] <-> H+ [cytosol] + 4-Hydroxyphenylacetate [cytosol]
   Genes: WP_037049115.1

32. Indoleacetaldehyde transport  extracellular
   Indole 3 acetaldehyde [cytosol] <-> Indole 3 acetaldehyde [extracellular space]

33. L-isoleucine transport via ABC system
   ATP [cytosol] + H2O [cytosol] + L-Isoleucine [extracellular space] -> ADP [cytosol] + H+ [cytosol] + L-Isoleucine [cytosol] + Phosphate [cytosol]
   Genes: WP_037043787.1 and WP_037044183.1 and WP_037044489.1 and WP_037048118.1 and WP_037048834.1

34. Inositol transport in via proton symport
   H+ [extracellular space] + Myo-Inositol [extracellular space] <-> H+ [cytosol] + Myo-Inositol [cytosol]
   Genes: WP_037053879.1 or WP_051737710.1

35. Isethionate transport via ABC system
   ATP [cytosol] + H2O [cytosol] + Isethionate [extracellular space] -> ADP [cytosol] + H+ [cytosol] + Phosphate [cytosol] + Isethionate [cytosol]
   Genes: WP_081923740.1 and WP_081924560.1 and WP_081924569.1

36. L-leucine transport via ABC system
   ATP [cytosol] + H2O [cytosol] + L-Leucine [extracellular space] -> ADP [cytosol] + H+ [cytosol] + L-Leucine [cytosol] + Phosphate [cytosol]
   Genes: WP_037043787.1 and WP_037044183.1 and WP_037044489.1 and WP_037048118.1 and WP_037048834.1

37. L LACt3
   L-Lactate [cytosol] + H+ [extracellular space] -> H+ [cytosol] + L-Lactate [extracellular space]
   Genes: WP_081924300.1

38. L lysine transport out via proton antiport reversible
   L-Lysine [cytosol] + H+ [extracellular space] -> H+ [cytosol] + L-Lysine [extracellular space]
   Genes: WP_037040774.1

39. Maltose transport via ABC system, EC 3.6.3.19
   ATP [cytosol] + H2O [cytosol] + Maltose [extracellular space] -> ADP [cytosol] + H+ [cytosol] + Maltose [cytosol] + Phosphate [cytosol]
   Genes: WP_037042870.1 and WP_037043153.1 and WP_051737109.1

40. MALTHPabc
   ATP [cytosol] + H2O [cytosol] + Maltoheptaose [extracellular space] -> ADP [cytosol] + H+ [cytosol] + Maltoheptaose [cytosol] + Phosphate [cytosol]
   Genes: WP_037042870.1 and WP_037043153.1 and WP_051737109.1

41. Malate transport via diffusion (periplasm to cytosol)
   H+ [periplasm] + L-Malate [periplasm] <-> H+ [cytosol] + L-Malate [cytosol]

42. MAN1P transport inout via proton symport
   H+ [extracellular space] + D-Mannose 1-phosphate [extracellular space] <-> H+ [cytosol] + D-Mannose 1-phosphate [cytosol]

43. L-methionine transport via ABC system
   ATP [cytosol] + H2O [cytosol] + L-Methionine [extracellular space] -> ADP [cytosol] + H+ [cytosol] + L-Methionine [cytosol] + Phosphate [cytosol]
   Genes: WP_037040977.1 and WP_037040979.1 and WP_051736896.1

44. Magnesium transport in/out via permease (no H+)
   Magnesium [extracellular space] -> Magnesium [cytosol]
   Genes: WP_051737056.1 or WP_081923920.1

45. Manganese transport via ABC system, EC 3.6.3.35
   ATP [cytosol] + H2O [cytosol] + Mn2+ [extracellular space] -> ADP [cytosol] + H+ [cytosol] + Mn2+ [cytosol] + Phosphate [cytosol]
   Genes: WP_037045279.1

46. Manganese transport in via proton symport
   H+ [extracellular space] + Mn2+ [extracellular space] -> H+ [cytosol] + Mn2+ [cytosol]
   Genes: WP_051736918.1

47. Molybdate transport via ABC system, EC 3.6.3.29
   ATP [cytosol] + H2O [cytosol] + Molybdate [extracellular space] -> ADP [cytosol] + H+ [cytosol] + Molybdate [cytosol] + Phosphate [cytosol]

48. Methanesulfonate transport via ABC system
   ATP [cytosol] + H2O [cytosol] + Methanesulfonate [extracellular space] -> ADP [cytosol] + H+ [cytosol] + Methanesulfonate [cytosol] + Phosphate [cytosol]
   Genes: WP_081923740.1 and WP_081924560.1 and WP_081924569.1

49. Sodium proton antiporter (H:NA is 2)
   Sodium [cytosol] + 2 H+ [extracellular space] -> 2 H+ [cytosol] + Sodium [extracellular space]
   Genes: WP_037048206.1

50. Nickel transport via ABC system, EC 3.6.3.24
   ATP [cytosol] + H2O [cytosol] + Nickel [extracellular space] -> ADP [cytosol] + H+ [cytosol] + Nickel [cytosol] + Phosphate [cytosol]
   Genes: WP_081924346.1

51. Nitrate transport in via nitrite antiport
   Nitrite [cytosol] + Nitrate [extracellular space] -> Nitrate [cytosol] + Nitrite [extracellular space]
   Genes: WP_051736629.1

52. Phosphate transport via ABC system, EC 3.6.3.27
   ATP [cytosol] + H2O [cytosol] + Phosphate [extracellular space] -> ADP [cytosol] + H+ [cytosol] + 2 Phosphate [cytosol]
   Genes: WP_037049535.1

53. L-proline transport via ABC system
   ATP [cytosol] + H2O [cytosol] + L-Proline [extracellular space] -> ADP [cytosol] + H+ [cytosol] + Phosphate [cytosol] + L-Proline [cytosol]
   Genes: (WP_037042675.1 and WP_037047382.1) or (WP_051736688.1 and WP_081923701.1 and WP_081923702.1) or (WP_037051705.1 and WP_037051706.1 and WP_037051708.1 and WP_063739863.1)

54. D-ribose transport via ABC system, EC 3.6.3.17
   ATP [cytosol] + H2O [cytosol] + D-Ribose [extracellular space] -> ADP [cytosol] + H+ [cytosol] + Phosphate [cytosol] + D-Ribose [cytosol]
   Genes: WP_037042870.1 and WP_037043153.1 and WP_051737109.1

55. SKMt2
   H+ [extracellular space] + Shikimate [extracellular space] <-> H+ [cytosol] + Shikimate [cytosol]
   Genes: WP_081923689.1

56. Sulfate transport in via proton symport
   H+ [extracellular space] + Sulfate [extracellular space] -> H+ [cytosol] + Sulfate [cytosol]
   Genes: WP_051737759.1

57. Sulfur diffusion
   Sulfur [extracellular space] <-> Sulfur [cytosol]
   Genes: none (spontaneous)

58. Sulfoacetate transport via ABC system
   ATP [cytosol] + H2O [cytosol] + Sulfoacetate [extracellular space] -> ADP [cytosol] + H+ [cytosol] + Phosphate [cytosol] + Sulfoacetate [cytosol]
   Genes: WP_081923740.1 and WP_081924560.1 and WP_081924569.1

59. Sulfate transport via ABC system, EC 3.6.3.25
   ATP [cytosol] + H2O [cytosol] + Sulfate [extracellular space] -> ADP [cytosol] + H+ [cytosol] + Phosphate [cytosol] + Sulfate [cytosol]
   Genes: WP_081923717.1

60. Tartrate/succinate antiporter
   Succinate [cytosol] + L-tartrate [extracellular space] <-> L-tartrate [cytosol] + Succinate [extracellular space]
   Genes: WP_037049115.1

61. Taurine transport via ABC system, EC 3.6.3.36
   ATP [cytosol] + H2O [cytosol] + Taurine [extracellular space] -> ADP [cytosol] + H+ [cytosol] + Phosphate [cytosol] + Taurine [cytosol]
   Genes: WP_081923740.1 and WP_081924560.1 and WP_081924569.1

62. L threonine reversible transport via proton symport
   H+ [extracellular space] + L-Threonine [extracellular space] <-> H+ [cytosol] + L-Threonine [cytosol]
   Genes: WP_081924099.1

63. Trehalose  transport via ABC system
   ATP [cytosol] + H2O [cytosol] + Trehalose [extracellular space] -> ADP [cytosol] + H+ [cytosol] + Phosphate [cytosol] + Trehalose [cytosol]
   Genes: WP_037042870.1 and WP_037043153.1 and WP_051737109.1

64. Thiosulfate transport via ABC system, EC 3.6.3.25
   ATP [cytosol] + H2O [cytosol] + Thiosulfate [extracellular space] -> ADP [cytosol] + H+ [cytosol] + Phosphate [cytosol] + Thiosulfate [cytosol]
   Genes: WP_081923717.1

65. Urate permease
   H+ [extracellular space] + Urate [extracellular space] <-> H+ [cytosol] + Urate [cytosol]
   Genes: WP_081924130.1

66. L-valine transport via ABC system
   ATP [cytosol] + H2O [cytosol] + L-Valine [extracellular space] -> ADP [cytosol] + H+ [cytosol] + Phosphate [cytosol] + L-Valine [cytosol]
   Genes: WP_037043787.1 and WP_037044183.1 and WP_037044489.1 and WP_037048118.1 and WP_037048834.1

67. Xanthine transport in via proton symport
   H+ [extracellular space] + Xanthine [extracellular space] -> H+ [cytosol] + Xanthine [cytosol]
   Genes: WP_081924130.1

68. D-xylose transport via ABC system
   ATP [cytosol] + H2O [cytosol] + D-Xylose [extracellular space] -> ADP [cytosol] + H+ [cytosol] + Phosphate [cytosol] + D-Xylose [cytosol]
   Genes: (WP_037042870.1 and WP_037043153.1 and WP_051737109.1) or (WP_037045327.1 and WP_037045532.1 and WP_081924126.1) or (WP_037050367.1 and WP_037051322.1 and WP_051737797.1)

69. D-xylose transport in via proton symport
   H+ [extracellular space] + D-Xylose [extracellular space] -> H+ [cytosol] + D-Xylose [cytosol]
   Genes: WP_037044431.1 or WP_037048404.1

70. Butanediol transport inout via proton symport
   H+ [extracellular space] + R R 2 3 Butanediol [extracellular space] -> H+ [cytosol] + R R 2 3 Butanediol [cytosol]

71. R R  butanediol transport
   R R 2 3 Butanediol [cytosol] <-> R R 2 3 Butanediol [extracellular space]

72. Cadminum transport out via antiport
   Cadmium [cytosol] + H+ [extracellular space] + Potassium [extracellular space] -> H+ [cytosol] + Potassium [cytosol] + Cadmium [extracellular space]
   Genes: WP_037045577.1

73. NAKtr
   Potassium [cytosol] + Sodium [extracellular space] -> Sodium [cytosol] + Potassium [extracellular space]
   Genes: WP_037047605.1

74. Potassium ABC transporter, EC 3.6.3.12
   ATP [cytosol] + H2O [cytosol] + Potassium [extracellular space] -> ADP [cytosol] + H+ [cytosol] + Potassium [cytosol] + Phosphate [cytosol]
   Genes: WP_037047724.1 and WP_037047727.1 and WP_051737665.1

75. Zinc transport out via antiport
   Zinc [cytosol] + H+ [extracellular space] + Potassium [extracellular space] -> H+ [cytosol] + Potassium [cytosol] + Zinc [extracellular space]
   Genes: WP_037045577.1

76. Zinc transport via ABC system, EC 3.6.3.5
   ATP [cytosol] + H2O [cytosol] + Zinc [extracellular space] -> ADP [cytosol] + H+ [cytosol] + Phosphate [cytosol] + Zinc [cytosol]
   Genes: WP_037045279.1

77. Cobalt transport via ABC system
   ATP [cytosol] + H2O [cytosol] + Co2+ [extracellular space] -> ADP [cytosol] + Co2+ [cytosol] + H+ [cytosol] + Phosphate [cytosol]
   Genes: WP_037040565.1 and WP_051736730.1 and WP_051736874.1

78. Cobalt (Co+2) transport via diffusion (extracellular to cytoplasm)
   Co2+ [cytosol] <-> Co2+ [extracellular space]
   Genes: WP_081923920.1

79. Copper transport via ABC system, EC 3.6.3.4
   ATP [cytosol] + H2O [cytosol] + Cu2+ [extracellular space] -> ADP [cytosol] + Cu2+ [cytosol] + H+ [cytosol] + Phosphate [cytosol]
   Genes: WP_081923838.1

80. Copper export via ATPase, EC 3.6.3.4
   ATP [cytosol] + Cu2+ [cytosol] + H2O [cytosol] -> ADP [cytosol] + H+ [cytosol] + Phosphate [cytosol] + Cu2+ [extracellular space]
   Genes: WP_037039056.1 or WP_037042199.1 or WP_081923838.1 or WP_081924527.1